# Lus10026684.g targets

Organism: Linum usitatissimum
Source: PlantRegMap

Targets with a motif in a conserved element (87):
Lus10016636.g, Lus10038740.g, Lus10002843.g, Lus10029653.g, Lus10029167.g, Lus10041746.g, Lus10022644.g, Lus10010509.g, Lus10007801.g, Lus10020466.g, Lus10012610.g, Lus10033422.g, Lus10030757.g, Lus10023562.g, Lus10035148.g, Lus10018618.g, Lus10003341.g, Lus10000392.g, Lus10028133.g, Lus10011364.g, Lus10015238.g, Lus10003663.g, Lus10011644.g, Lus10040358.g, Lus10010789.g,
Lus10041062.g, Lus10031953.g, Lus10037844.g, Lus10027476.g, Lus10015766.g, Lus10010107.g, Lus10029678.g, Lus10006195.g, Lus10039585.g, Lus10039853.g, Lus10036636.g, Lus10043266.g, Lus10014272.g, Lus10041411.g, Lus10031873.g, Lus10042260.g, Lus10012411.g, Lus10036226.g, Lus10032521.g, Lus10010869.g, Lus10034886.g, Lus10017789.g, Lus10034045.g, Lus10006160.g, Lus10040448.g,
Lus10004439.g, Lus10012609.g, Lus10003578.g, Lus10011059.g, Lus10006710.g, Lus10000762.g, Lus10003984.g, Lus10011251.g, Lus10035315.g, Lus10013237.g, Lus10017060.g, Lus10032665.g, Lus10012018.g, Lus10017078.g, Lus10005419.g, Lus10041064.g, Lus10012590.g, Lus10022570.g, Lus10016575.g, Lus10002369.g, Lus10003623.g, Lus10021928.g, Lus10026138.g, Lus10013825.g, Lus10034397.g,
Lus10016574.g, Lus10006159.g, Lus10040341.g, Lus10016503.g, Lus10006894.g, Lus10007640.g, Lus10003046.g, Lus10016005.g, Lus10007090.g, Lus10010750.g, Lus10023465.g, Lus10040769.g
